Pathway: Peptidoglycan biosynthesis - Fusobacterium periodonticum
KEGG pathway fpei00550
Organism: Fusobacterium periodonticum (Prokaryotes > Bacteria > Fusobacteriota > Fusobacterium)
Derived from the reference map by orthology, which does not show that the pathway is active here.
Class: Metabolism > Glycan biosynthesis and metabolism

[Reactions]
* UDP-N-acetyl-alpha-D-glucosamine => UDP-N-acetyl-3-(1-carboxyvinyl)-D-glucosamine. Phosphoenolpyruvate + UDP-N-acetyl-alpha-D-glucosamine <=> UDP-N-acetyl-3-(1-carboxyvinyl)-D-glucosamine + Orthophosphate (R00660, EC 2.5.1.7). Catalysed by UDP-N-acetylglucosamine 1-carboxyvinyltransferase: murA (C4N17_00280).
* UDP-N-acetyl-3-(1-carboxyvinyl)-D-glucosamine => UDP-N-acetylmuramate. UDP-N-acetylmuramate + NAD+ <=> UDP-N-acetyl-3-(1-carboxyvinyl)-D-glucosamine + NADH + H+ (R03191, EC 1.3.1.98). Catalysed by UDP-N-acetylmuramate dehydrogenase: C4N17_11825.
* UDP-N-acetylmuramate => UDP-N-acetylmuramoyl-L-alanine. ATP + UDP-N-acetylmuramate + L-Alanine <=> ADP + Orthophosphate + UDP-N-acetylmuramoyl-L-alanine (R03193, EC 6.3.2.8). Catalysed by UDP-N-acetylmuramate--alanine ligase: murC (C4N17_11820).
* UDP-N-acetylmuramoyl-L-alanine => UDP-N-acetylmuramoyl-L-alanyl-D-glutamate. ATP + UDP-N-acetylmuramoyl-L-alanine + D-Glutamate <=> ADP + Orthophosphate + UDP-N-acetylmuramoyl-L-alanyl-D-glutamate (R02783, EC 6.3.2.9). Catalysed by UDP-N-acetylmuramoylalanine--D-glutamate ligase: murD (C4N17_11810).
* UDP-N-acetylmuramoyl-L-alanyl-gamma-D-glutamyl-L-lysine + D-Alanyl-D-alanine => UDPMurNAc(oyl-L-Ala-D-gamma-Glu-L-Lys-D-Ala-D-Ala). ATP + UDP-N-acetylmuramoyl-L-alanyl-gamma-D-glutamyl-L-lysine + D-Alanyl-D-alanine <=> ADP + Orthophosphate + UDPMurNAc(oyl-L-Ala-D-gamma-Glu-L-Lys-D-Ala-D-Ala) (R04573, EC 6.3.2.10). Catalysed by UDP-N-acetylmuramoyl-tripeptide--D-alanyl-D-alanine ligase: C4N17_11800.
* UDPMurNAc(oyl-L-Ala-D-gamma-Glu-L-Lys-D-Ala-D-Ala) + di-trans,poly-cis-Undecaprenyl phosphate => MurAc(oyl-L-Ala-D-gamma-Glu-L-Lys-D-Ala-D-Ala)-diphospho-undecaprenol. UDPMurNAc(oyl-L-Ala-D-gamma-Glu-L-Lys-D-Ala-D-Ala) + di-trans,poly-cis-Undecaprenyl phosphate <=> UMP + MurAc(oyl-L-Ala-D-gamma-Glu-L-Lys-D-Ala-D-Ala)-diphospho-undecaprenol (R05629, EC 2.7.8.13). Catalysed by phospho-N-acetylmuramoyl-pentapeptide-transferase: mraY (C4N17_11805).
* MurAc(oyl-L-Ala-D-gamma-Glu-L-Lys-D-Ala-D-Ala)-diphospho-undecaprenol => Undecaprenyl-diphospho-N-acetylmuramoyl-(N-acetylglucosamine)-L-alanyl-gamma-D-glutamyl-L-lysyl-D-alanyl-D-alanine. MurAc(oyl-L-Ala-D-gamma-Glu-L-Lys-D-Ala-D-Ala)-diphospho-undecaprenol + UDP-N-acetyl-alpha-D-glucosamine <=> Undecaprenyl-diphospho-N-acetylmuramoyl-(N-acetylglucosamine)-L-alanyl-gamma-D-glutamyl-L-lysyl-D-alanyl-D-alanine + UDP (R05662, EC 2.4.1.227). Catalysed by UDP-N-acetylglucosamine--N-acetylmuramyl-(pentapeptide) pyrophosphoryl-undecaprenol N-acetylglucosamine transferase: murG (C4N17_11815).
* UDP-N-acetylmuramoyl-L-alanyl-D-glutamate => UDP-N-acetylmuramoyl-L-alanyl-gamma-D-glutamyl-meso-2,6-diaminopimelate. ATP + UDP-N-acetylmuramoyl-L-alanyl-D-glutamate + meso-2,6-Diaminoheptanedioate <=> ADP + Orthophosphate + UDP-N-acetylmuramoyl-L-alanyl-gamma-D-glutamyl-meso-2,6-diaminopimelate (R02788, EC 6.3.2.13). Catalysed by UDP-N-acetylmuramoyl-L-alanyl-D-glutamate--2,6-diaminopimelate ligase: C4N17_06835.
* UDP-N-acetylmuramoyl-L-alanyl-gamma-D-glutamyl-meso-2,6-diaminopimelate + D-Alanyl-D-alanine => UDP-N-acetylmuramoyl-L-alanyl-D-glutamyl-6-carboxy-L-lysyl-D-alanyl-D-alanine. ATP + UDP-N-acetylmuramoyl-L-alanyl-gamma-D-glutamyl-meso-2,6-diaminopimelate + D-Alanyl-D-alanine <=> ADP + Orthophosphate + UDP-N-acetylmuramoyl-L-alanyl-D-glutamyl-6-carboxy-L-lysyl-D-alanyl-D-alanine (R04617, EC 6.3.2.10). Catalysed by UDP-N-acetylmuramoyl-tripeptide--D-alanyl-D-alanine ligase: C4N17_11800.
* UDP-N-acetylmuramoyl-L-alanyl-D-glutamyl-6-carboxy-L-lysyl-D-alanyl-D-alanine + di-trans,poly-cis-Undecaprenyl phosphate => Undecaprenyl-diphospho-N-acetylmuramoyl-L-alanyl-D-glutamyl-meso-2,6-diaminopimeloyl-D-alanyl-D-alanine. UDP-N-acetylmuramoyl-L-alanyl-D-glutamyl-6-carboxy-L-lysyl-D-alanyl-D-alanine + di-trans,poly-cis-Undecaprenyl phosphate <=> UMP + Undecaprenyl-diphospho-N-acetylmuramoyl-L-alanyl-D-glutamyl-meso-2,6-diaminopimeloyl-D-alanyl-D-alanine (R05630, EC 2.7.8.13). Catalysed by phospho-N-acetylmuramoyl-pentapeptide-transferase: mraY.
* Undecaprenyl-diphospho-N-acetylmuramoyl-L-alanyl-D-glutamyl-meso-2,6-diaminopimeloyl-D-alanyl-D-alanine => Undecaprenyl-diphospho-N-acetylmuramoyl-(N-acetylglucosamine)-L-alanyl-D-glutamyl-meso-2,6-diaminopimeloyl-D-alanyl-D-alanine. Undecaprenyl-diphospho-N-acetylmuramoyl-L-alanyl-D-glutamyl-meso-2,6-diaminopimeloyl-D-alanyl-D-alanine + UDP-N-acetyl-alpha-D-glucosamine <=> Undecaprenyl-diphospho-N-acetylmuramoyl-(N-acetylglucosamine)-L-alanyl-D-glutamyl-meso-2,6-diaminopimeloyl-D-alanyl-D-alanine + UDP (R05032, EC 2.4.1.227). Catalysed by UDP-N-acetylglucosamine--N-acetylmuramyl-(pentapeptide) pyrophosphoryl-undecaprenol N-acetylglucosamine transferase: murG.
* UDP-N-acetyl-3-(1-carboxyvinyl)-D-glucosamine => UDP-N-acetylmuramate. UDP-N-acetylmuramate + NADP+ <=> UDP-N-acetyl-3-(1-carboxyvinyl)-D-glucosamine + NADPH + H+ (R03192, EC 1.3.1.98). Catalysed by UDP-N-acetylmuramate dehydrogenase: C4N17_11825.
* D-Alanine <=> D-Alanyl-D-alanine. ATP + 2 D-Alanine <=> ADP + Orthophosphate + D-Alanyl-D-alanine (R01150, EC 6.3.2.4). Catalysed by D-alanine-D-alanine ligase: C4N17_11830.
* trans,trans-Farnesyl diphosphate => di-trans,poly-cis-Undecaprenyl diphosphate. trans,trans-Farnesyl diphosphate + 8 Isopentenyl diphosphate <=> di-trans,poly-cis-Undecaprenyl diphosphate + 8 Diphosphate (R06447, EC 2.5.1.31). Catalysed by undecaprenyl diphosphate synthase: C4N17_05405.
* di-trans,poly-cis-Undecaprenyl diphosphate => di-trans,poly-cis-Undecaprenyl phosphate. di-trans,poly-cis-Undecaprenyl diphosphate + H2O <=> di-trans,poly-cis-Undecaprenyl phosphate + Orthophosphate (R05627, EC 3.6.1.27). Catalysed by undecaprenyl-diphosphatase: C4N17_00330.

[Other genes on the map]
* C4N17_01625: penicillin-binding protein [K05366; EC 2.4.99.28, 3.4.16.4]
* pbpC (C4N17_06350): penicillin-binding protein 1C [K05367; EC 2.4.99.28]
* mrdA (C4N17_04870): penicillin-binding protein 2 [K05515; EC 3.4.16.4]
* C4N17_09560: D-alanyl-D-alanine carboxypeptidase [K07258; EC 3.4.16.4]
